MapMan bin: Solute transport > primary active transport > V-type ATPase complex > peripheral V1 subcomplex > subunit A
Species: Olea europaea
Database: MapMan bin assignment (PLAZA 5.0)
Identifier: 24.1.1.2.1
Parent bin: Solute transport > primary active transport > V-type ATPase complex > peripheral V1 subcomplex

Genes assigned to this bin (3):
- Oeu038373.4
- Oeu048560.2
- Oeu049636.1
